MapMan bin: Cell wall organisation > lignin > monolignol biosynthesis > p-coumaroyl shikimate/quinate 3'-hydroxylase (C3'H)
Species: Ananas comosus
Database: MapMan bin assignment (PLAZA 5.0)
Identifier: 21.6.1.2
Parent bin: Cell wall organisation > lignin > monolignol biosynthesis

Genes assigned to this bin (1):
- Aco007241
